(R)-pantothenate biosynthesis in Hespellia stercorisuis DSM 15480

Class: Cofactor biosynthesis. Proteins placed by automatic annotation (unreviewed entries).

Sub-pathway: (R)-pantoate from 3-methyl-2-oxobutanoate
Step 2 of 2: 2-dehydropantoate 2-reductase (EC 1.1.1.169). Genes: SAMN02745243_03680 (A0A1M6V4I7)
  (R)-pantoate + NADP(+) = 2-dehydropantoate + NADPH + H(+) [RHEA:16233]
